Beta-alanine biosynthesis in Oryza nivara

Class: Amino-acid biosynthesis. Proteins placed by automatic annotation (unreviewed entries).

Other members. Genes: ONIVA01G37780 (A0A0E0FU41)
